Nucleotide-sugar metabolism in Kosakonia oryzendophytica

Class: Carbohydrate metabolism. Proteins placed by automatic annotation (unreviewed entries).

Member: UTP--glucose-1-phosphate uridylyltransferase (EC 2.7.7.9). Genes: GA0061071_101186 (A0A1C3YW19)
  alpha-D-glucose 1-phosphate + UTP + H(+) = UDP-alpha-D-glucose + diphosphate [RHEA:19889]
